# Nucleotide excision repair - Gordonia mangrovi
KEGG pathway gmg03420
Organism: Gordonia mangrovi (Prokaryotes > Bacteria > Actinomycetota > Gordonia)
The steps and any description are KEGG's general ones. This genome's genes are matched to them by orthology.
Class: Genetic Information Processing > Replication and repair

Nucleotide excision repair (NER) is a mechanism to recognize and repair bulky DNA damage caused by compounds, environmental carcinogens, and exposure to UV-light. In humans hereditary defects in the NER pathway are linked to at least three diseases: xeroderma pigmentosum (XP), Cockayne syndrome (CS), and trichothiodystrophy (TTD). The repair of damaged DNA involves at least 30 polypeptides within two different sub-pathways of NER known as transcription-coupled repair (TCR-NER) and global genome repair (GGR-NER). TCR refers to the expedited repair of lesions located in the actively transcribed strand of genes by RNA polymerase II (RNAP II). In GGR-NER the first step of damage recognition involves XPC-hHR23B complex together with XPE complex (in prokaryotes, uvrAB complex). The following steps of GGR-NER and TCR-NER are similar.

Genes
* mfd (NWF22_18185): transcription-repair coupling factor [K03723; EC 5.6.2.4]
* uvrA (NWF22_23830): excinuclease ABC subunit UvrA [K03701]
* uvrB (NWF22_23875): excinuclease ABC subunit UvrB [K03702]
* uvrC (NWF22_21915): excinuclease ABC subunit UvrC [K03703]
* NWF22_02300: ATP-dependent DNA helicase UvrD2 [K03657; EC 5.6.2.4]
* NWF22_02320: DEAD/DEAH box helicase [K03657; EC 5.6.2.4]
* NWF22_17405: UvrD-helicase domain-containing protein [K03657; EC 5.6.2.4]
* polA (NWF22_23995): DNA polymerase I [K02335; EC 2.7.7.7]
* ligA (NWF22_01270): NAD-dependent DNA ligase LigA [K01972; EC 6.5.1.2]
* NWF22_16815: DEAD/DEAH box helicase [K10843; EC 5.6.2.4]
